Alcoholic liver disease - Macaca mulatta (rhesus monkey)
KEGG pathway mcc04936
Organism: Macaca mulatta (rhesus monkey) (Eukaryotes > Animals > Mammals > Primates)
Derived from the reference map by orthology, which does not show that the pathway is active here.
Class: Human Diseases > Endocrine and metabolic disease

Alcoholic liver disease (ALD) refers to the damages to the liver and its functions due to alcohol overconsumption. It ranges from simple steatosis to steatohepatitis, cirrhosis, and even hepatocellular carcinoma. Alcohol consumption promotes liver inflammation by increasing the translocation of gut-derived endotoxins to the portal circulation and activating Kupffer cells to produce TNF-alpha through the LPS/Toll like receptor (TLR) 4 pathways. TNF-alpha induces hepatocellular damage. When alcohol intake is chronic and heavy, steatosis is caused via generation of acetaldehyde, reactive oxygen species (ROS) and ER stress. ROS inhibits key hepatic transcriptional regulators such as AMP-activated kinase (AMPK) and peroxisome proliferator-activated receptor alpha (PPAR-alpha), which are responsible for fatty acid oxidation and export via ACC and CPT-1. The blockade of AMPK also leads to overexpression of SREBP-1, resulting in an increase of de novo lipogenesis. Moreover, excessive intracellular ROS production induced by ethanol and its metabolite have a critical role in ethanol-induced apoptosis, which may be the critical process in the exacerbation of ALD. It is inferred that the apoptotic signal derived from ROS that was produced by NOX, is mainly transduced through the JNK and p38 MAPK pathways.

[Interactions and regulation (reference wiring, genes placed by orthology)]
- C2 activates C3.
- C3 activates C3AR1.
- C3AR1 indirectly activates NFKB1/RELA.
- NFKB1/RELA has lost its interaction with NFKBIA.
- NFKB1/RELA induces expression of TNF, IL1B, IL6, IL12A/IL12B and CXCL8.
- C4B/721200 [C4] activates C3.
- C5 activates C5AR1.
- C5AR1 indirectly activates NFKB1/RELA.
- CD14 activates TLR4.
- TLR4 activates the complex of MYD88 + TIRAP.
- Ethanol activates C1QA/C1QB/C1QC.
- Ethanol indirectly activates IL17A.
- IL17A activates the complex of IL17RA + IL17RC.
- The complex of IL17RA + IL17RC indirectly activates NFKBIA.
- The complex of LY96 + TLR4 activates TICAM1.
- TICAM1 activates the complex of TRAF3 + TRAF6.
- MYD88 activates the complex of IRAK1 + IRAK4.
- The complex of IRAK1 + IRAK4 activates TRAF6.
- TRAF6 activates the complex of MAP3K7 + TAB1 + TAB2.
- The complex of MAP3K7 + TAB1 + TAB2 activates CHUK/IKBKB/IKBKG by phosphorylation.
- CHUK/IKBKB/IKBKG phosphorylates NFKBIA.
- TRAF3 activates the complex of TBK1 + IKBKE.
- The complex of TBK1 + IKBKE activates IRF3 by phosphorylation.
- IRF3 induces expression of IFNA6 group (IFNA6, IFNA13, IFNA8, IFNA2, IFNA10, IFNA21, 106992322 [IFNA], 114672663 [IFNA], 114672664 [IFNA], 694631 [IFNA], 710487 [IFNA], 710528 [IFNA], 710568 [IFNA], 710751 [IFNA], 710848 [IFNA], 711088 [IFNA]) and IFNB1.
- NFKB1/RELA induces expression of CXCL1 group (CXCL1, CXCL3, 100424064 [CXCL1_2_3], 702067 [CXCL1_2_3], 703390 [CXCL1_2_3]).
- FASLG activates FAS.
- FAS activates FADD.
- FADD activates CASP8.
- CASP8 activates CASP3.
- TNF activates TNFRSF1A.
- TNFRSF1A activates the complex of FADD + TRADD and the complex of RIPK1 + TRADD.
- TNFRSF1A indirectly activates SREBF1.
- The complex of FADD + TRADD activates CASP8.
- The complex of RIPK1 + TRADD activates the complex of MAP3K7 + TAB3 + TAB2.
- The complex of MAP3K7 + TAB3 + TAB2 activates CHUK/IKBKB/IKBKG by phosphorylation.
- SREBF1 indirectly activates SREBF1.
- SREBF1 induces expression of FASN, ACACA, SCD5/SCD and LPIN2/LPIN3/LPIN1.
- TRA2A/TRA2B activates LPIN2/LPIN3/LPIN1.
- LPIN2/LPIN3/LPIN1 activates the complex of PPARA + PPARGC1A.
- LPIN2/LPIN3/LPIN1 inhibits SREBF1.
- The complex of PPARA + PPARGC1A induces expression of CPT1A, ACADVL, ACADM, ACOX1/ACOX3 and FABP1.
- ADIPOQ activates ADIPOR1/ADIPOR2.
- ADIPOR1/ADIPOR2 indirectly activates Calcium cation.
- Calcium cation activates CAMKK2.
- CAMKK2 activates PRKAA1 group (PRKAA1, PRKAA2, PRKAB1, PRKAB2, PRKAG2, PRKAG3, PRKAG1) by phosphorylation.
- PRKAA1 group activates PPARGC1A and MLYCD by phosphorylation.
- PRKAA1 group inhibits ACACB and ACACA by phosphorylation.
- PRKAA1 group activates NAD+.
- PRKAA1 group indirectly inhibits SREBF1.
- NAD+ activates SIRT1.
- Ethanol indirectly inhibits ADIPOR1/ADIPOR2 and PRKAA1 group.
- Ethanol activates NOX4.
- NOX4 activates Reactive oxygen species.
- Reactive oxygen species inhibits AKT1/AKT2/AKT3.
- Reactive oxygen species activates MAP3K5, MAP2K3/MAP2K6 and MAP3K14.
- MAP3K5 activates MAP2K4/MAP2K7.
- MAP2K4/MAP2K7 activates MAPK10/MAPK8/MAPK9 by phosphorylation.
- AKT1/AKT2/AKT3 activates CTNNB1 by phosphorylation.
- AKT1/AKT2/AKT3 inhibits GSK3B by phosphorylation.
- GSK3B inhibits CTNNB1 by phosphorylation.
- CTNNB1 activates TCF7 group (TCF7, TCF7L1, TCF7L2, LEF1).
- TCF7 group induces expression of CCND1.
- MAP2K3/MAP2K6 activates MAPK12 group (MAPK12, MAPK11, MAPK14, MAPK13).
- MAP3K14 activates CHUK/IKBKB/IKBKG.
- NFKBIA has lost its interaction with RELA/NFKB1.
- Acetaldehyde indirectly inhibits PRKAA1 group.
- Malonyl-CoA inhibits CPT1A/CPT1B/CPT1C.
- Reactive oxygen species indirectly inhibits PRKAA1 group.

[Genes]
- ADH5 (707258): alcohol dehydrogenase class-3 [K00121; EC 1.1.1.284, 1.1.1.1]
- ALDH3A2 (703661): fatty aldehyde dehydrogenase isoform X1 [K00128; EC 1.2.1.3]
- ALDH2 (713451): aldehyde dehydrogenase, mitochondrial [K00128; EC 1.2.1.3]
- ALDH1B1 (716092): aldehyde dehydrogenase X, mitochondrial [K00128; EC 1.2.1.3]
- ALDH9A1 (695383): 4-trimethylaminobutyraldehyde dehydrogenase [K00149; EC 1.2.1.47, 1.2.1.3]
- ACOX1 (705197): peroxisomal acyl-coenzyme A oxidase 1 [K00232; EC 1.3.3.6]
- ACOX3 (722634): peroxisomal acyl-coenzyme A oxidase 3 isoform X1 [K00232; EC 1.3.3.6]
- ACADM (705168): medium-chain specific acyl-CoA dehydrogenase, mitochondrial isoform X1 [K00249; EC 1.3.8.7]
- SCD5 (694079): stearoyl-CoA desaturase 5 [K00507; EC 1.14.19.1]
- SCD (710155): acyl-CoA desaturase isoform X1 [K00507; EC 1.14.19.1]
- FASN (715708): fatty acid synthase [K00665; EC 2.3.1.85]
- C2 (106997899): complement C2 isoform X1 [K01332; EC 3.4.21.43]
- MLYCD (714605): malonyl-CoA decarboxylase, mitochondrial [K01578; EC 4.1.1.9]
- ACACB (706909): acetyl-CoA carboxylase 2 isoform X1 [K01946; EC 6.4.1.2, 6.3.4.14, 2.1.3.15]
- CTNNB1 (574265): catenin beta-1 [K02105]
- CASP3 (694473): caspase-3 [K02187; EC 3.4.22.56]
- FADD (708606): FAS-associated death domain protein [K02373]
- NFKB1 (710324): nuclear factor NF-kappa-B p105 subunit [K02580]
- TCF7 (710234): transcription factor 7 isoform X3 [K02620]
- RIPK1 (708013): receptor-interacting serine/threonine-protein kinase 1 isoform X2 [K02861; EC 2.7.11.1]
- GSK3B (713114): glycogen synthase kinase-3 beta isoform X1 [K03083; EC 2.7.11.26]
- TNF (715467): tumor necrosis factor [K03156]
- TNFRSF1A (722033): tumor necrosis factor receptor superfamily member 1A [K03158]
- TRADD (698160): tumor necrosis factor receptor type 1-associated DEATH domain protein isoform X1 [K03171]
- TRAF3 (693961): TNF receptor-associated factor 3 isoform X1 [K03174]
- TRAF6 (716907): TNF receptor-associated factor 6 [K03175; EC 2.3.2.27]
- C1QA (708477): complement C1q subcomponent subunit A [K03986]
- C1QB (718307): complement C1q subcomponent subunit B [K03987]
- C1QC (708589): complement C1q subcomponent subunit C precursor [K03988]
- 721200: LOW QUALITY PROTEIN: complement C4-A [K03989]
- C4B (723314): LOW QUALITY PROTEIN: complement C4-B-like [K03989]
- C3 (703613): complement C3 [K03990]
- C5 (700467): complement C5 isoform X1 [K03994]
- C3AR1 (716086): C3a anaphylatoxin chemotactic receptor [K04009]
- C5AR1 (718056): C5a anaphylatoxin chemotactic receptor 1 [K04010]
- FASLG (574159): tumor necrosis factor ligand superfamily member 6 [K04389]
- FAS (574332): tumor necrosis factor receptor superfamily member 6 precursor [K04390]
- CD14 (697482): monocyte differentiation antigen CD14 precursor [K04391]
- CASP8 (702781): caspase-8 isoform X1 [K04398; EC 3.4.22.61]
- TAB1 (703409): TGF-beta-activated kinase 1 and MAP3K7-binding protein 1 [K04403]
- TAB2 (696875): TGF-beta-activated kinase 1 and MAP3K7-binding protein 2 [K04404]
- MAP3K5 (711382): mitogen-activated protein kinase kinase kinase 5 isoform X1 [K04426; EC 2.7.11.25]
- MAP3K7 (703101): mitogen-activated protein kinase kinase kinase 7 isoform X1 [K04427; EC 2.7.11.25]
- MAP2K4 (718155): dual specificity mitogen-activated protein kinase kinase 4 isoform X1 [K04430; EC 2.7.12.2]
- MAP2K7 (710077): dual specificity mitogen-activated protein kinase kinase 7 isoform X1 [K04431; EC 2.7.12.2]
- MAP2K3 (705195): dual specificity mitogen-activated protein kinase kinase 3 [K04432; EC 2.7.12.2]
- MAP2K6 (693914): dual specificity mitogen-activated protein kinase kinase 6 [K04433; EC 2.7.12.2]
- MAPK10 (699736): mitogen-activated protein kinase 10 isoform 1 [K04440; EC 2.7.11.24]
- MAPK8 (711115): mitogen-activated protein kinase 8 isoform X1 [K04440; EC 2.7.11.24]
- MAPK9 (715782): mitogen-activated protein kinase 9 isoform X2 [K04440; EC 2.7.11.24]
- MAPK12 (715745): mitogen-activated protein kinase 12 isoform X1 [K04441; EC 2.7.11.24]
- MAPK11 (715794): mitogen-activated protein kinase 11 [K04441; EC 2.7.11.24]
- MAPK14 (718976): mitogen-activated protein kinase 14 isoform X1 [K04441; EC 2.7.11.24]
- MAPK13 (719085): mitogen-activated protein kinase 13 isoform X1 [K04441; EC 2.7.11.24]
- AKT1 (697747): RAC-alpha serine/threonine-protein kinase [K04456; EC 2.7.11.1]
- AKT2 (700591): RAC-beta serine/threonine-protein kinase [K04456; EC 2.7.11.1]
- AKT3 (714717): RAC-gamma serine/threonine-protein kinase [K04456; EC 2.7.11.1]
- MAP3K14 (716258): mitogen-activated protein kinase kinase kinase 14 [K04466; EC 2.7.11.25]
- CHUK (709511): inhibitor of nuclear factor kappa-B kinase subunit alpha isoform X3 [K04467; EC 2.7.11.10]
- TCF7L1 (694560): transcription factor 7-like 1 isoform X2 [K04490]
- TCF7L2 (701759): transcription factor 7-like 2 isoform X9 [K04491]
- LEF1 (695776): lymphoid enhancer-binding factor 1 isoform X3 [K04492]
- CCND1 (574320): G1/S-specific cyclin-D1 [K04503]
- IL1B (704701): interleukin-1 beta precursor [K04519]
- MYD88 (696494): myeloid differentiation primary response protein MyD88 [K04729]
- IRAK1 (699919): interleukin-1 receptor-associated kinase 1 [K04730; EC 2.7.11.1]
- IRAK4 (700568): interleukin-1 receptor-associated kinase 4 [K04733; EC 2.7.11.1]
- NFKBIA (695335): NF-kappa-B inhibitor alpha [K04734]
- RELA (715919): transcription factor p65 isoform X1 [K04735]
- IL17RA (709005): interleukin-17 receptor A [K05164]
- IL17RC (699223): interleukin-17 receptor C isoform X1 [K05166]
- LBP (706109): lipopolysaccharide-binding protein [K05399]
- LY96 (696778): lymphocyte antigen 96 precursor [K05400]
- TIRAP (714377): toll/interleukin-1 receptor domain-containing adapter protein [K05403]
- IL6 (705819): interleukin-6 precursor [K05405]
- IL12A (703205): interleukin-12 subunit alpha [K05406]
- TBK1 (717427): serine/threonine-protein kinase TBK1 [K05410; EC 2.7.11.10]
- IRF3 (718970): interferon regulatory factor 3 [K05411]
- 106992322: interferon alpha-17 [K05414]
- IFNA6 (106995851): interferon alpha-6 [K05414]
- 114672663: interferon alpha-17-like [K05414]
- 114672664: interferon alpha-17-like [K05414]
- 694631: interferon alpha-1/13-like [K05414]
- IFNA13 (709559): interferon alpha-1/13 precursor [K05414]
- IFNA8 (709755): interferon alpha-8 [K05414]
- IFNA2 (709948): interferon alpha-2 precursor [K05414]
- 710487: interferon alpha-14 [K05414]
- 710528: interferon alpha-1/13 [K05414]
- 710568: interferon alpha-4-like [K05414]
- IFNA10 (710654): interferon alpha-4 precursor [K05414]
- 710751: interferon alpha-17-like [K05414]
- 710848: interferon alpha-17 [K05414]
- 711088: interferon alpha-17-like [K05414]
- IFNA21 (711252): interferon alpha-21 [K05414]
- IFNB1 (711414): interferon beta precursor [K05415]
- IL12B (694747): interleukin-12 subunit beta precursor [K05425]
- IL17A (708123): interleukin-17A [K05489]
- 100424064: growth-regulated alpha protein-like [K05505]
- CXCL1 (574222): growth-regulated alpha protein precursor [K05505]
- CXCL3 (574223): C-X-C motif chemokine 3 precursor [K05505]
- 702067: uncharacterized protein LOC702067 [K05505]
- 703390: growth-regulated alpha protein-like [K05505]
- TICAM1 (574294): TIR domain-containing adapter molecule 1 [K05842]
- SREBF1 (706972): sterol regulatory element-binding protein 1 isoform X1 [K07197]
- PRKAA1 (695558): 5'-AMP-activated protein kinase catalytic subunit alpha-1 isoform X1 [K07198; EC 2.7.11.31]
- PRKAA2 (717703): 5'-AMP-activated protein kinase catalytic subunit alpha-2 [K07198; EC 2.7.11.31]
- PRKAB1 (695737): 5'-AMP-activated protein kinase subunit beta-1 [K07199]
- PRKAB2 (699806): 5'-AMP-activated protein kinase subunit beta-2 [K07199]
- PRKAG2 (100425255): 5'-AMP-activated protein kinase subunit gamma-2 isoform X1 [K07200]
- PRKAG3 (702782): 5'-AMP-activated protein kinase subunit gamma-3 isoform X2 [K07200]
- PRKAG1 (709298): 5'-AMP-activated protein kinase subunit gamma-1 [K07200]
- FOXO1 (700030): forkhead box protein O1 [K07201]
- PPARGC1A (715762): peroxisome proliferator-activated receptor gamma coactivator 1-alpha isoform X3 [K07202]
- IKBKB (704683): inhibitor of nuclear factor kappa-B kinase subunit beta [K07209; EC 2.7.11.10]
- IKBKG (701237): NF-kappa-B essential modulator isoform X1 [K07210]
- IKBKE (695607): inhibitor of nuclear factor kappa-B kinase subunit epsilon [K07211; EC 2.7.11.10]
- PPARA (613250): peroxisome proliferator-activated receptor alpha [K07294]
- ADIPOQ (574212): adiponectin precursor [K07296]
- ADIPOR1 (704626): adiponectin receptor protein 1 [K07297]
- ADIPOR2 (707547): adiponectin receptor protein 2 [K07297]
- CAMKK2 (699685): calcium/calmodulin-dependent protein kinase kinase 2 isoform X3 [K07359; EC 2.7.11.17]
- CYP2E1 (114669719): cytochrome P450 family 2 subfamily E1 [K07415; EC 1.14.14.-]
- 114669866: cytochrome P450 family 2 subfamily E1 [K07415; EC 1.14.14.-]
- CYP2E1 (678688): cytochrome P450 2E1 precursor [K07415; EC 1.14.14.-]
- FABP1 (699776): fatty acid-binding protein, liver [K08750]
- CPT1A (709837): carnitine O-palmitoyltransferase 1, liver isoform [K08765; EC 2.3.1.21]
- FOXO3 (700731): forkhead box protein O3 [K09408]
- ACADVL (714326): very long-chain specific acyl-CoA dehydrogenase, mitochondrial [K09479; EC 1.3.8.9]
- CXCL8 (613028): interleukin-8 precursor [K10030]
- TLR4 (574360): toll-like receptor 4 precursor [K10160]
- ACACA (714218): acetyl-CoA carboxylase 1 precursor [K11262; EC 6.4.1.2, 6.3.4.14, 2.1.3.15]
- SIRT1 (695682): NAD-dependent protein deacetylase sirtuin-1 isoform X1 [K11411; EC 2.3.1.286]
- TAB3 (707630): TGF-beta-activated kinase 1 and MAP3K7-binding protein 3 isoform X1 [K12793]
- TRA2A (574247): transformer-2 protein homolog alpha [K12897]
- TRA2B (574337): transformer-2 protein homolog beta [K12897]
- ADH1A1 (100424103): alcohol dehydrogenase 1A [K13951; EC 1.1.1.1]
- ADH1A2 (707682): alcohol dehydrogenase 1A [K13951; EC 1.1.1.1]
- ADH1B (707908): alcohol dehydrogenase 1B [K13951; EC 1.1.1.1]
- ADH7 (708520): alcohol dehydrogenase class 4 mu/sigma chain isoform X1 [K13951; EC 1.1.1.1]
- ADH1C (711061): alcohol dehydrogenase 1C [K13951; EC 1.1.1.1]
- ADH6 (707585): alcohol dehydrogenase 6 isoform X1 [K13952; EC 1.1.1.1]
- ADH4 (707367): alcohol dehydrogenase 4 isoform X1 [K13980; EC 1.1.1.1]
- ALDH7A1 (702749): alpha-aminoadipic semialdehyde dehydrogenase isoform X1 [K14085; EC 1.2.1.31, 1.2.1.8, 1.2.1.3]
- LPIN2 (695641): phosphatidate phosphatase LPIN2 isoform X1 [K15728; EC 3.1.3.4]
- LPIN3 (696329): phosphatidate phosphatase LPIN3 isoform X2 [K15728; EC 3.1.3.4]
- LPIN1 (697682): phosphatidate phosphatase LPIN1 isoform X1 [K15728; EC 3.1.3.4]
- CPT1B (720697): carnitine O-palmitoyltransferase 1, muscle isoform [K19523; EC 2.3.1.21]
- CPT1C (719429): carnitine O-palmitoyltransferase 1, brain isoform isoform X2 [K19524; EC 2.3.1.21]
- NOX4 (705931): NADPH oxidase 4 isoform X5 [K21423; EC 1.6.3.-]
